GDP-alpha-D-mannose biosynthesis in Candidatus Thiomargarita nelsonii

Class: Nucleotide-sugar biosynthesis. Proteins placed by automatic annotation (unreviewed entries).

Sub-pathway: GDP-alpha-D-mannose from alpha-D-mannose 1-phosphate (GTP route)
Step 1 of 1: mannose-1-phosphate guanylyltransferase (EC 2.7.7.13). Genes: PN36_30820 (A0A0A6P2I0), THIOM_005014 (A0A176RUE6)
  alpha-D-mannose 1-phosphate + GTP + H(+) = GDP-alpha-D-mannose + diphosphate [RHEA:15229]
